S-adenosyl-L-methionine biosynthesis in Vreelandella glaciei

Class: Amino-acid biosynthesis. Proteins placed by automatic annotation (unreviewed entries).

Sub-pathway: S-adenosyl-L-methionine from L-methionine
Step 1 of 1: methionine adenosyltransferase (EC 2.5.1.6). Genes: metK (HZS80_21270, A0A7Z0LWY1)
  L-methionine + ATP + H2O = S-adenosyl-L-methionine + phosphate + diphosphate [RHEA:21080]
